# TCP24 targets

Organism: Arabidopsis thaliana
Source: PlantRegMap

Targets from ChIP-seq or literature (2):
CDT1A, CDT1B

Transcription factor gene: AT1G30210
